L-leucine biosynthesis in Salinisphaera hydrothermalis C41B8

Class: Amino-acid biosynthesis. Proteins placed by automatic annotation (unreviewed entries).

Sub-pathway: L-leucine from 3-methyl-2-oxobutanoate
Step 1 of 4: 2-isopropylmalate synthase (EC 2.3.3.13). Genes: leuA (C41B8_03721, A0A084IPQ9)
  3-methyl-2-oxobutanoate + acetyl-CoA + H2O = (2S)-2-isopropylmalate + CoA + H(+) [RHEA:21524]
Step 2 of 4: 3-isopropylmalate dehydratase (EC 4.2.1.33). Genes: leuC (C41B8_02017, A0A084IQ83), leuD (C41B8_02027, A0A084IQ85)
  (2R,3S)-3-isopropylmalate = (2S)-2-isopropylmalate [RHEA:32287]
Step 3 of 4: 3-isopropylmalate dehydrogenase (EC 1.1.1.85). Genes: leuB (C41B8_02032, A0A084IQ86)
  (2R,3S)-3-isopropylmalate + NAD(+) = 4-methyl-2-oxopentanoate + CO2 + NADH [RHEA:32271]
Step 4 of 4: branched-chain-amino-acid transaminase (EC 2.6.1.42). Genes: C41B8_15580 (A0A084IHX7)
  L-valine + 2-oxoglutarate = 3-methyl-2-oxobutanoate + L-glutamate [RHEA:24813]
  L-leucine + 2-oxoglutarate = 4-methyl-2-oxopentanoate + L-glutamate [RHEA:18321]
  L-isoleucine + 2-oxoglutarate = (S)-3-methyl-2-oxopentanoate + L-glutamate [RHEA:24801]
